UDP-alpha-D-glucuronate biosynthesis in Vibrio viridaestus

Class: Nucleotide-sugar biosynthesis. Proteins placed by automatic annotation (unreviewed entries).

Sub-pathway: UDP-alpha-D-glucuronate from UDP-alpha-D-glucose
Step 1 of 1: UDP-glucose 6-dehydrogenase (EC 1.1.1.22). Genes: EES38_17840 (A0A3N9TE43)
  UDP-alpha-D-glucose + 2 NAD(+) + H2O = UDP-alpha-D-glucuronate + 2 NADH + 3 H(+) [RHEA:23596]
